Histidine metabolism in Bifidobacterium longum subsp infantis BT1
Subsystem of AGORA2 Bifidobacterium longum subsp infantis BT1, a genome-scale metabolic model of Bifidobacterium longum subsp infantis BT1, version 2.01. It holds 10 reactions and 10 genes.

- ATP + 5-Phospho-alpha-D-ribose 1-diphosphate => Diphosphate + 1-(5-Phosphoribosyl)-ATP in the cytosol. ATP phosphoribosyltransferase (EC 2.4.2.17), encoded by Bifidobacterium_longum_subsp_infantis_BT1__.RAST.CDS.1922.
- Water + 1-(5-Phosphoribosyl)-ATP => proton + Diphosphate + 1-(5-Phosphoribosyl)-AMP in the cytosol. phosphoribosyl-ATP pyrophosphatase (EC 3.6.1.31), encoded by Bifidobacterium_longum_subsp_infantis_BT1__.RAST.CDS.1923 and Bifidobacterium_longum_subsp_infantis_BT1__.RAST.CDS.1823.
- Water + 1-(5-Phosphoribosyl)-AMP => 1-(5-Phosphoribosyl)-5-[(5-phosphoribosylamino)methylideneamino]imidazole-4-carboxamide in the cytosol. phosphoribosyl-AMP cyclohydrolase (EC 3.5.4.19), encoded by Bifidobacterium_longum_subsp_infantis_BT1__.RAST.CDS.1923 and Bifidobacterium_longum_subsp_infantis_BT1__.RAST.CDS.1823.
- 1-(5-Phosphoribosyl)-5-[(5-phosphoribosylamino)methylideneamino]imidazole-4-carboxamide <=> 5-[(5-phospho-1-deoxyribulos-1-ylamino)methylideneamino]-1-(5-phosphoribosyl)imidazole-4-carboxamide in the cytosol. 1-(5-phosphoribosyl)-5-[(5-phosphoribosylamino)methylideneamino)imidazole-4-carboxamide isomerase (EC 5.3.1.16), encoded by Bifidobacterium_longum_subsp_infantis_BT1__.RAST.CDS.1554.
- L-glutamine + 5-[(5-phospho-1-deoxyribulos-1-ylamino)methylideneamino]-1-(5-phosphoribosyl)imidazole-4-carboxamide => 5-Amino-1-(5-Phospho-D-ribosyl)imidazole-4-carboxamide + D-erythro-1-(Imidazol-4-yl)glycerol 3-phosphate + L-glutamate + proton in the cytosol. Imidazole-glycerol-3-phosphate synthase (EC 2.4.2.-), encoded by Bifidobacterium_longum_subsp_infantis_BT1__.RAST.CDS.1822 and Bifidobacterium_longum_subsp_infantis_BT1__.RAST.CDS.1553.
- D-erythro-1-(Imidazol-4-yl)glycerol 3-phosphate => Water + 3-(Imidazol-4-yl)-2-oxopropyl phosphate in the cytosol. imidazoleglycerol-phosphate dehydratase (EC 4.2.1.19), encoded by Bifidobacterium_longum_subsp_infantis_BT1__.RAST.CDS.1551.
- 2-Oxoglutarate + L-Histidinol phosphate <=> L-glutamate + 3-(Imidazol-4-yl)-2-oxopropyl phosphate in the cytosol. Histidinol-phosphate aminotransferase (EC 2.6.1.9), encoded by Bifidobacterium_longum_subsp_infantis_BT1__.RAST.CDS.1550 and unknown gene.
- L-Histidinol + Nicotinamide adenine dinucleotide <=> proton + L-Histidinal + Nicotinamide adenine dinucleotide - reduced in the cytosol. L-histidinol:NAD+ oxidoreductase, encoded by Bifidobacterium_longum_subsp_infantis_BT1__.RAST.CDS.1549.
- Water + L-Histidinal + Nicotinamide adenine dinucleotide => 2 proton + L-histidine + Nicotinamide adenine dinucleotide - reduced in the cytosol. L-histidinal:NAD+ oxidoreductase, encoded by Bifidobacterium_longum_subsp_infantis_BT1__.RAST.CDS.1549.
- Water + imidazole-4-acetaldehyde + Nicotinamide adenine dinucleotide => 2 proton + imidazol-4-ylacetate + Nicotinamide adenine dinucleotide - reduced in the cytosol. Imidazole Acetaldeyde Dehydrogenase (EC 1.2.1.3), encoded by Bifidobacterium_longum_subsp_infantis_BT1__.RAST.CDS.32.

Genes: Bifidobacterium_longum_subsp_infantis_BT1__.RAST.CDS.1922, Bifidobacterium_longum_subsp_infantis_BT1__.RAST.CDS.1549, Bifidobacterium_longum_subsp_infantis_BT1__.RAST.CDS.1550, Bifidobacterium_longum_subsp_infantis_BT1__.RAST.CDS.1822, Bifidobacterium_longum_subsp_infantis_BT1__.RAST.CDS.1553, Bifidobacterium_longum_subsp_infantis_BT1__.RAST.CDS.1551, Bifidobacterium_longum_subsp_infantis_BT1__.RAST.CDS.32, Bifidobacterium_longum_subsp_infantis_BT1__.RAST.CDS.1923, Bifidobacterium_longum_subsp_infantis_BT1__.RAST.CDS.1823, Bifidobacterium_longum_subsp_infantis_BT1__.RAST.CDS.1554